L-proline degradation into L-glutamate in Stackebrandtia nassauensis DSM 44728

Class: Amino-acid degradation. Proteins placed by automatic annotation (unreviewed entries).

Sub-pathway: L-glutamate from L-proline
Step 1 of 2: proline dehydrogenase (EC 1.5.5.2). Genes: Snas_5760 (D3PY61)
  L-proline + a quinone = (S)-1-pyrroline-5-carboxylate + a quinol + H(+) [RHEA:23784]
Step 2 of 2: L-glutamate gamma-semialdehyde dehydrogenase (EC 1.2.1.88). Genes: Snas_1861 (D3PYJ0)
  L-glutamate 5-semialdehyde + NAD(+) + H2O = L-glutamate + NADH + 2 H(+) [RHEA:30235]
